# Enzyme classification > EC_2 transferases > EC_2.4 glycosyltransferase

Organism: Schrenkiella parvula
Source: MapMan bin assignment (PLAZA 5.0)

Genes assigned to this bin (119):
Sp1g00890 Sp1g04400 Sp1g04500 Sp1g04820 Sp1g05170 Sp1g06000 Sp1g06010 Sp1g06020 Sp1g09010 Sp1g09200 Sp1g10160 Sp1g13160 Sp1g19830 Sp1g19850 Sp1g19860 Sp1g19870 Sp1g19880 Sp1g21220 Sp1g27830 Sp1g28090 Sp1g37940 Sp1g37950 Sp2g03470 Sp2g04510 Sp2g13270
Sp2g28650 Sp2g28830 Sp3g01160 Sp3g07440 Sp3g09600 Sp3g14870 Sp3g19590 Sp3g19750 Sp3g19780 Sp3g20040 Sp3g21440 Sp3g22650 Sp3g24880 Sp3g27750 Sp3g28650 Sp3g30170 Sp3g32070 Sp3g32290 Sp3g33110 Sp4g01620 Sp4g02010 Sp4g02240 Sp4g02260 Sp4g04250 Sp4g09610
Sp4g10870 Sp4g12430 Sp4g12450 Sp4g12730 Sp4g12740 Sp4g12750 Sp4g14170 Sp4g19030 Sp4g19040 Sp4g19050 Sp4g19060 Sp4g19250 Sp4g20470 Sp5g06755 Sp5g06760 Sp5g09170 Sp5g13390 Sp5g15010 Sp5g15020 Sp5g15030 Sp5g21070 Sp6g01050 Sp6g01070 Sp6g03250 Sp6g06670
Sp6g08090 Sp6g11430 Sp6g16060 Sp6g16070 Sp6g16080 Sp6g16090 Sp6g19230 Sp6g19240 Sp6g19250 Sp6g19260 Sp6g19270 Sp6g21280 Sp6g29220 Sp6g30130 Sp6g31070 Sp6g37010 Sp6g37020 Sp6g37030 Sp6g37040 Sp7g04060 Sp7g10440 Sp7g11910 Sp7g11970 Sp7g13720 Sp7g13730
Sp7g13740 Sp7g13810 Sp7g16330 Sp7g17710 Sp7g18380 Sp7g23830 Sp7g23840 Sp7g26850 Sp7g28150 Sp7g28170 Sp7g34430 Sp7g35450 SpUn0027_0130 SpUn0322_0010 SpUn0444_0020 SpUn0765_0010 SpUN0954_0010 SpUn1105_0010 SpUn1716_0010

Identifier: 50.2.4
Parent bin: Enzyme classification > EC_2 transferases
